Protoheme biosynthesis in Corchorus olitorius

Class: Porphyrin-containing compound metabolism. Proteins placed by automatic annotation (unreviewed entries).

Sub-pathway: protoheme from protoporphyrin-IX
Step 1 of 1: protoporphyrin ferrochelatase (EC 4.98.1.1). Genes: COLO4_21033 (A0A1R3IVL4), COLO4_04700 (A0A1R3KSZ6)
  heme b + 2 H(+) = protoporphyrin IX + Fe(2+) [RHEA:22584]
